Arginine and proline metabolism in unclassified Lachnospiraceae (metagenomic species pangenome msp_0238)
Subsystem of Gut microbiome atlas model msp_0238, a genome-scale metabolic model of unclassified Lachnospiraceae (metagenomic species pangenome msp_0238). It holds 29 reactions.
The model file names no subsystems; reactions are grouped by the subsystem or pathway that their identifiers have in BiGG, VMH, KEGG or MetaCyc, so a group may be only a fragment of its pathway.

- H2O + L-Arginine => NH3 + Citrulline in the cytosol. L-Arginine iminohydrolase (EC 3.5.3.6), no gene assigned.
- 3 NADPH + 4 O2 + 2 L-Arginine + 3 H+ <=> 4 H2O + 3 NADP + 2 Citrulline + 2 NO in the cytosol. L-Arginine,NADPH:oxygen oxidoreductase (nitric-oxide-forming) (EC 1.14.13.39), no gene assigned.
- L-Arginine + H+ => CO2 + Agmatine in the cytosol. L-Arginine carboxy-lyase (EC 4.1.1.19), no gene assigned.
- H2O + 2 H+ + N-Carbamoylputrescine => CO2 + NH3 + Putrescine in the cytosol. N-Carbamoylputrescine amidohydrolase (EC 3.5.1.53), no gene assigned.
- Acetyl-CoA + Putrescine => CoA + H+ + N-Acetylputrescine in the cytosol. Acetyl-CoA:alkane-alpha,omega-diamine N-acetyltransferase (EC 2.3.1.57), no gene assigned.
- 2-Oxoglutarate + Putrescine <=> L-Glutamate + 4-Aminobutanal in the cytosol. putrescine:2-oxoglutarate aminotransferase (EC 2.6.1.29, 2.6.1.82), no gene assigned.
- ATP + L-Glutamate + H+ <=> ADP + L-Glutamyl 5-phosphate in the cytosol. ATP:L-glutamate 5-phosphotransferase (EC 2.7.2.11), no gene assigned.
- NADP + Phosphate + L-Glutamate5-semialdehyde <=> NADPH + L-Glutamyl 5-phosphate in the cytosol. L-Glutamate-5-semialdehyde:NADP+ 5-oxidoreductase (phosphorylationg) (EC 1.2.1.41), no gene assigned.
- Acetyl-CoA + L-Glutamate => CoA + H+ + N-Acetyl-L-glutamate in the cytosol. Acetyl-CoA:L-glutamate N-acetyltransferase (EC 2.3.1.1), no gene assigned.
- L-Glutamate + N-Acetylornithine <=> Ornithine + N-Acetyl-L-glutamate in the cytosol. N2-Acetyl-L-ornithine:L-glutamate N-acetyltransferase (EC 2.3.1.35), no gene assigned.
- 2-Oxoglutarate + Ornithine <=> L-Glutamate + L-Glutamate5-semialdehyde in the cytosol. L-Ornithine:2-oxo-acid aminotransferase (EC 2.6.1.13), no gene assigned.
- 2-Oxoglutarate + N-Acetylornithine <=> L-Glutamate + 2-Acetamido-5-oxopentanoate in the cytosol. N2-Acetyl-L-ornithine:2-oxoglutarate aminotransferase (EC 2.6.1.11), no gene assigned.
- NADP + Phosphate + 2-Acetamido-5-oxopentanoate <=> NADPH + n-acetylglutamyl-phosphate in the cytosol. N-Acetyl-L-glutamate-5-semialdehyde:NADP+ 5-oxidoreductase (EC 1.2.1.38), no gene assigned.
- ATP + H+ + N-Acetyl-L-glutamate <=> ADP + n-acetylglutamyl-phosphate in the cytosol. ATP:N-acetyl-L-glutamate 5-phosphotransferase (EC 2.7.2.8), no gene assigned.
- H2O + NAD + L-Glutamate5-semialdehyde => NADH + L-Glutamate + 2 H+ in the cytosol. L-Glutamate 5-semialdehyde:NAD+ oxidoreductase (EC 1.5.1.12), no gene assigned.
- Ornithine + H+ => CO2 + Putrescine in the cytosol. L-Ornithine carboxy-lyase (EC 4.1.1.17), no gene assigned.
- Ornithine + Carbamoylphosphate => Phosphate + 2 H+ + Citrulline in the cytosol. Carbamoyl-phosphate:L-ornithine carbamoyltransferase (EC 2.1.3.3), no gene assigned.
- H2O + NAD + 4-Aminobutanal => NADH + 2 H+ + GABA in the cytosol. 4-aminobutanal:NAD+ 1-oxidoreductase (EC 1.2.1.19, 1.2.1.3), no gene assigned.
- ATP + L-Histidine + GABA => PPi + AMP + Homocarnosine in the cytosol. L-Histidine:4-aminobutanoate ligase (AMP-forming) (EC 6.3.2.11), no gene assigned.
- H2O + Homocarnosine <=> L-Histidine + GABA in the cytosol. alpha-Aminobutyryl histidine hydrolase (EC 3.4.13.3), no gene assigned.
- NAD + L-Proline <=> NADH + H+ + 1-Pyrroline-5-carboxylate in the cytosol. L-Proline:NAD+ 5-oxidoreductase (EC 1.5.1.2), no gene assigned.
- NADP + L-Proline <=> NADPH + H+ + 1-Pyrroline-5-carboxylate in the cytosol. L-Proline:NADP+ 5-oxidoreductase (EC 1.5.1.2), no gene assigned.
- H2O + 4-Guanidinobutanamide => NH3 + 4-Guanidinobutanoate in the cytosol. 4-Guanidinobutanamide amidohydrolase (EC 3.5.1.4), no gene assigned.
- NAD + trans-4-Hydroxy-L-proline <=> NADH + H+ + 3-Hydroxy-L-1-pyrroline-5-carboxylate in the cytosol. trans-4-Hydroxy-L-proline:NAD+ 5-oxidoreductase (EC 1.5.1.2, 1.5.1.12), no gene assigned.
- NADP + trans-4-Hydroxy-L-proline <=> NADPH + H+ + 3-Hydroxy-L-1-pyrroline-5-carboxylate in the cytosol. trans-4-Hydroxy-L-proline:NADP+ 5-oxidoreductase (EC 1.5.1.2, 1.5.1.12), no gene assigned.
- H2O + NAD + L-4-Hydroxyglutamatesemialdehyde => NADH + 2 H+ + 4-Hydroxy-L-glutamate in the cytosol. L-erythro-4-Hydroxyglutamate:NAD+ oxidoreductase (EC 1.5.1.12, 1.5.99.8), no gene assigned.
- NADH + H+ + 4-Hydroxy-L-glutamate => 2 H2O + NAD + 3-Hydroxy-L-1-pyrroline-5-carboxylate in the cytosol. L-1-Pyrroline-3-hydroxy-5-carboxylate:NAD+ oxidoreductase (EC 1.5.1.12), no gene assigned.
- NADPH + H+ + 4-Hydroxy-L-glutamate => 2 H2O + NADP + 3-Hydroxy-L-1-pyrroline-5-carboxylate in the cytosol. L-1-Pyrroline-3-hydroxy-5-carboxylate:NADP+ oxidoreductase (EC 1.5.1.12), no gene assigned.
- H2O + O2 + gamma-L-Glutamylputrescine => NH3 + H2O2 + gamma-glutamyl-gamma-butyraldehyde in the cytosol. rxn05124 (EC 1.4.3.-), no gene assigned.